Organism: Solidesulfovibrio magneticus RS-1. Proteins placed by automatic annotation (unreviewed entries).

Sub-pathway: glycine from L-serine
Step 1 of 1: glycine hydroxymethyltransferase (EC 2.1.2.1). Genes: glyA (DMR_14920, C4XNK8), glyA (DMR_39990, C4XNY9)
  (6R)-5,10-methylene-5,6,7,8-tetrahydrofolate + glycine + H2O = (6S)-5,6,7,8-tetrahydrofolate + L-serine [RHEA:15481]

Pathway: glycine biosynthesis (amino-acid biosynthesis) in Solidesulfovibrio magneticus RS-1.
